Pantothenate and CoA biosynthesis in unclassified Bacteroides (metagenomic species pangenome msp_0149)
Subsystem of Gut microbiome atlas model msp_0149, a genome-scale metabolic model of unclassified Bacteroides (metagenomic species pangenome msp_0149). It holds 13 reactions.
The model file names no subsystems; reactions are grouped by the subsystem or pathway that their identifiers have in BiGG, VMH, KEGG or MetaCyc, so a group may be only a fragment of its pathway.

1. 2-Acetolactate pyruvate-lyase (carboxylating), EC 2.2.1.6, 4.1.3.18
   2 Pyruvate + H+ → CO2 + ALCTT  (cytosol)

2. 2,3-Dihydroxy-3-methylbutanoate:NADP+ oxidoreductase (isomerizing), EC 1.1.1.86
   NADPH + H+ + ALCTT → NADP + 2,3-Dihydroxy-isovalerate  (cytosol)

3. 2,3-Dihydroxy-3-methylbutanoate hydro-lyase, EC 4.2.1.9
   2,3-Dihydroxy-isovalerate → H2O + 3-Methyl-2-oxobutanoate  (cytosol)

4. 5,10-Methylenetetrahydrofolate:3-methyl-2-oxobutanoate, EC 2.1.2.11
   H2O + 3-Methyl-2-oxobutanoate + 5-10-Methylenetetrahydrofolate ⇌ Tetrahydrofolate + 2-Dehydropantoate  (cytosol)

5. (R)-Pantoate:NADP+ 2-oxidoreductase, EC 1.1.1.169
   NADPH + H+ + 2-Dehydropantoate → NADP + Pantoate  (cytosol)

6. ATP:pantothenate 4'-phosphotransferase, EC 2.7.1.33, 2.7.1.34
   ATP + Pantetheine → ADP + Phosphopantetheine  (cytosol)

7. ATP:pantetheine-4'-phosphate adenylyltransferase, EC 2.7.7.3
   ATP + Phosphopantetheine ⇌ PPi + Dephospho-CoA  (cytosol)

8. ATP:dephospho-CoA 3'-phosphotransferase, EC 2.7.1.24
   ATP + Dephospho-CoA → ADP + CoA  (cytosol)

9. ATP:pantothenate 4'-phosphotransferase, EC 2.7.1.33
   ATP + N-Pantothenoylcysteine ⇌ ADP + (R)-4'-Phosphopantothenoyl-L-cysteine  (cytosol)

10. N-[(R)-4'-Phosphopantothenoyl]-L-cysteine carboxy-lyase, EC 4.1.1.36
   H+ + (R)-4'-Phosphopantothenoyl-L-cysteine → CO2 + Phosphopantetheine  (cytosol)

11. CoA:apo-[acyl-carrier-protein] pantetheinephosphotransferase, EC 2.7.8.7
   CoA + apo-ACP → Adenosine 3-5-bisphosphate + ACP  (cytosol)

12. ATP:pantothenate 4'-phosphotransferase, EC 2.7.1.33
   ATP + PAN → ADP + 4-phosphopantothenate  (cytosol)

13. phosphopantothenate-cysteine ligase, EC 6.3.2.5
   CTP + L-Cysteine + 4-phosphopantothenate → PPi + CMP + (R)-4'-Phosphopantothenoyl-L-cysteine  (cytosol)